Target: Zic4
Organism: Rattus norvegicus (translated from human by orthology)
Evidence: text mining, prediction, high-throughput screens or automatic expansion of pathway diagrams; not curated as such by hand
Identifier: A0A8I6ATI6

Text-mined or predicted regulation:
- Transcription factors without a cited paper, each regulates transcription of Zic4: A0A8I5ZMQ8, A6IHU9, Foxa1, Gata2, Gata3, Hnf4a, Mitf, Prdm14 [PAZAR, DoRothEA confidence D]; A0A8I6AEB9, Sp4 [ReMap, DoRothEA confidence D]; Suz12, Tcf12 [ENCODE-proximal]